Organism: Rattus norvegicus (translated from human by orthology)
Evidence: text mining, prediction, high-throughput screens or automatic expansion of pathway diagrams; not curated as such by hand

Text-mined or predicted regulation:
Cdx1 induces transcription of [this gene product] [GEREDB; PMID 20133952]
Ezh2 induces transcription of [this gene product] [ExTRI; PMID 16936726]
Transcription factors without a cited paper, each regulates transcription of [this gene product]: A6IHU9, Egr1, Esr1, Fos, Foxa1, Gata3, Runx1, Tfap2c [PAZAR, DoRothEA confidence D]; Hnf4a [ARACNe-GTEx, PAZAR, DoRothEA confidence D]

Target: Si
Identifier: F1M792